GMP biosynthesis in Antarctobacter heliothermus

Class: Purine metabolism. Proteins placed by automatic annotation (unreviewed entries).

Sub-pathway: GMP from XMP (L-Gln route)
Step 1 of 1: GMP synthase (glutamine-hydrolyzing) (EC 6.3.5.2). Genes: guaA (ANTHELSMS3_02777, A0A222E5J4)
  XMP + L-glutamine + ATP + H2O = GMP + L-glutamate + AMP + diphosphate + 2 H(+) [RHEA:11680]
